Styrene degradation - Spirosoma linguale
KEGG pathway sli00643
Organism: Spirosoma linguale (Prokaryotes > Bacteria > Bacteroidota > Spirosoma)
Derived from the reference map by orthology, which does not show that the pathway is active here.
Class: Metabolism > Xenobiotics biodegradation and metabolism

[Reactions]
- Homogentisate => 4-Maleylacetoacetate. Homogentisate + Oxygen <=> 4-Maleylacetoacetate (R02519, EC 1.13.11.5). Catalysed by homogentisate 1,2-dioxygenase: Slin_6321.
- 4-Fumarylacetoacetate => Fumarate + Acetoacetate. Acetoacetate + Fumarate <=> 4-Fumarylacetoacetate + H2O (R01364, EC 3.7.1.2). Catalysed by fumarylacetoacetase: Slin_6317.
- Acrylamide => Acrylic acid. Acrylic acid + Ammonia <=> Acrylamide + H2O (R05551, EC 3.5.1.4). Catalysed by amidase: Slin_3345, Slin_3846, Slin_3918, Slin_4470.
- 3-Vinylcatechol => 2-Hydroxy-6-oxoocta-2,4,7-trienoate. 3-Vinylcatechol + Oxygen <=> 2-Hydroxy-6-oxoocta-2,4,7-trienoate (R05404, EC 1.13.11.2). Catalysed by catechol 2,3-dioxygenase: Slin_5718.
- 2-Phenylacetamide => Phenylacetic acid. 2-Phenylacetamide + H2O <=> Phenylacetic acid + Ammonia (R02540, EC 3.5.1.4). Catalysed by amidase: Slin_3345, Slin_3846, Slin_3918, Slin_4470.
- Phenylacetonitrile => Phenylacetic acid. Phenylacetonitrile + 2 H2O <=> Phenylacetic acid + Ammonia (R07855, EC 3.5.5.1). Catalysed by nitrilase: Slin_1649.
